# ORUFI09G13770 targets (part 3 of 4)

Organism: Oryza rufipogon
Source: PlantRegMap
Method: promoter scan with the factor's binding motif, no further support

Genes with the motif in their promoter, continued:
ORUFI01G37270, ORUFI03G14250, ORUFI08G20220, ORUFI10G13730, ORUFI01G08090, ORUFI03G01170, ORUFI04G31220, ORUFI01G44740, ORUFI03G36840, ORUFI05G05800, ORUFI03G31410, ORUFI04G31610, ORUFI01G47420, ORUFI04G04580, ORUFI05G25590, ORUFI03G22380, ORUFI06G16760, ORUFI03G21400, ORUFI12G07250, ORUFI10G14180, ORUFI10G14430, ORUFI03G06250, ORUFI03G12760, ORUFI06G14140, ORUFI08G08600,
EPlORUG00000003000, ORUFI12G15560, ORUFI07G22970, ORUFI09G04200, ORUFI09G06010, ORUFI08G11020, ORUFI08G24430, ORUFI10G13240, ORUFI08G08930, ORUFI06G17930, ORUFI12G14560, ORUFI02G04910, ORUFI07G18630, ORUFI06G05780, ORUFI05G00150, ORUFI04G07080, ORUFI08G22230, ORUFI05G30050, ORUFI01G27390, ORUFI11G05860, ORUFI04G15440, ORUFI04G12880, ORUFI01G09860, ORUFI04G10040, ORUFI06G01760,
ORUFI11G18370, ORUFI07G09220, ORUFI02G18540, ORUFI01G19740, ORUFI07G19580, ORUFI09G09880, ORUFI05G07630, ORUFI09G07800, ORUFI08G07750, ORUFI10G13850, ORUFI06G02340, ORUFI02G08470, ORUFI05G14640, ORUFI09G12220, ORUFI02G03960, ORUFI10G03130, ORUFI04G11990, ORUFI08G20530, ORUFI02G18310, ORUFI02G03930, ORUFI02G34360, ORUFI02G36680, ORUFI12G11070, EPlORUG00000002912, ORUFI03G20490,
ORUFI07G28240, ORUFI01G25880, ORUFI01G02980, ORUFI01G45870, ORUFI07G22030, ORUFI03G36330, ORUFI01G27720, ORUFI01G33850, ORUFI04G21350, ORUFI07G22310, ORUFI08G19700, ORUFI01G20300, ORUFI10G01050, ORUFI12G13860, ORUFI07G02580, ORUFI04G16760, ORUFI04G31280, ORUFI10G19180, ORUFI03G39200, ORUFI01G44410, ORUFI06G10360, EPlORUG00000003079, ORUFI01G36130, ORUFI12G16560, ORUFI09G18240,
ORUFI03G08460, ORUFI01G10630, ORUFI08G03490, ORUFI06G19750, ORUFI12G10570, ORUFI09G05430, ORUFI06G27280, ORUFI01G26970, ORUFI02G18410, ORUFI12G18860, ORUFI04G20060, ORUFI03G07820, EPlORUG00000002949, ORUFI03G13280, ORUFI01G32280, ORUFI08G18640, ORUFI08G07950, ORUFI03G11670, ORUFI12G05950, ORUFI06G17210, ORUFI12G01700, ORUFI03G38770, ORUFI06G23870, ORUFI12G03190, ORUFI02G21410,
ORUFI01G04980, ORUFI05G18200, ORUFI06G16640, ORUFI07G05480, ORUFI04G10920, EPlORUG00000002842, ORUFI12G10400, ORUFI05G21050, ORUFI01G05300, ORUFI11G17360, ORUFI12G12080, ORUFI02G32450, ORUFI05G10100, ORUFI10G03280, ORUFI11G18990, ORUFI03G05680, ORUFI08G04590, ORUFI11G01230, ORUFI09G20750, ORUFI03G09930, ORUFI03G11860, ORUFI03G31620, ORUFI10G12870, ORUFI11G25430, ORUFI02G27480,
ORUFI06G12560, ORUFI05G01340, ORUFI08G20770, ORUFI06G22430, ORUFI03G37250, ORUFI11G19890, ORUFI01G16630, ORUFI02G19020, ORUFI08G22480, ORUFI01G38310, ORUFI06G09660, ORUFI06G10710, ORUFI01G39950, ORUFI09G06080, ORUFI03G17580, ORUFI12G03130, ORUFI02G02740, ORUFI06G10230, ORUFI07G00150, ORUFI02G37710, ORUFI01G07210, ORUFI05G06690, ORUFI05G12640, ORUFI04G04270, ORUFI08G23260,
ORUFI01G02220, ORUFI09G09140, ORUFI03G25770, ORUFI04G14350, ORUFI02G37830, ORUFI08G17560, ORUFI01G42960, ORUFI06G09600, ORUFI04G01020, ORUFI03G01220, ORUFI07G07300, ORUFI03G25680, ORUFI04G11300, ORUFI11G20050, ORUFI10G20350, ORUFI07G09240, ORUFI02G03520, ORUFI02G15800, ORUFI06G24720, ORUFI06G00610, ORUFI11G25630, ORUFI07G22500, ORUFI07G17740, ORUFI12G06640, ORUFI12G21090,
ORUFI02G14110, ORUFI05G22200, ORUFI08G10000, ORUFI06G23580, ORUFI01G44800, ORUFI12G20580, ORUFI02G12450, ORUFI08G08690, ORUFI11G01370, ORUFI07G10670, ORUFI03G06810, ORUFI11G21480, ORUFI12G22410, ORUFI05G27660, ORUFI01G11700, ORUFI12G04420, ORUFI06G25230, ORUFI04G07580, ORUFI03G10310, ORUFI01G44250, ORUFI01G42310, ORUFI07G27860, ORUFI06G06560, ORUFI11G14260, ORUFI03G18420,
ORUFI03G38070, ORUFI06G13390, ORUFI01G16000, ORUFI11G18960, ORUFI02G27230, ORUFI05G18240, ORUFI05G18150, ORUFI09G16530, ORUFI05G29230, ORUFI07G05730, ORUFI03G33780, ORUFI05G16080, ORUFI11G23180, ORUFI04G29210, ORUFI04G11020, ORUFI11G23240, ORUFI11G08390, ORUFI04G04170, ORUFI03G33320, ORUFI07G19340, ORUFI05G19100, ORUFI11G08320, ORUFI09G18380, EPlORUG00000002664, ORUFI11G24660,
ORUFI06G10990, ORUFI08G25390, ORUFI03G21760, ORUFI12G06620, ORUFI07G15110, ORUFI01G44610, ORUFI03G38490, ORUFI01G43190, ORUFI01G08070, ORUFI07G18290, ORUFI07G04360, ORUFI03G14220, ORUFI09G17850, ORUFI02G11360, ORUFI06G28380, ORUFI10G08610, ORUFI05G00810, ORUFI12G22270, ORUFI08G00600, ORUFI04G05810, EPlORUG00000001434, ORUFI01G19840, ORUFI09G08590, ORUFI08G24270, ORUFI02G11970,
ORUFI09G09050, ORUFI07G05940, ORUFI06G21090, ORUFI03G33670, ORUFI09G08830, ORUFI11G07460, ORUFI05G19900, ORUFI08G04230, ORUFI05G14960, ORUFI10G16290, ORUFI09G16270, ORUFI05G18070, ORUFI03G40700, ORUFI07G02500, ORUFI06G26370, ORUFI04G12840, ORUFI01G12810, ORUFI04G03630, ORUFI10G20660, ORUFI12G05490, ORUFI05G25600, ORUFI02G16440, ORUFI03G42920, ORUFI04G11350, ORUFI05G16160,
ORUFI05G24690, ORUFI02G20350, ORUFI08G26510, ORUFI09G21480, ORUFI10G15050, ORUFI05G12790, EPlORUG00000000741, ORUFI01G01080, ORUFI07G13100, ORUFI02G23420, ORUFI01G43270, ORUFI07G03900, ORUFI02G17210, ORUFI11G24970, ORUFI07G07180, ORUFI01G29710, ORUFI07G24900, ORUFI03G13560, ORUFI09G06400, ORUFI01G13140, ORUFI07G16960, ORUFI12G19850, ORUFI01G02700, ORUFI04G11130, ORUFI07G21320,
ORUFI06G14850, ORUFI01G44640, ORUFI03G12610, ORUFI07G20710, ORUFI06G25100, ORUFI04G00100, ORUFI05G14150, ORUFI09G03180, ORUFI08G07840, ORUFI06G17890, ORUFI08G17190, ORUFI10G08970, ORUFI02G31640, ORUFI08G21670, ORUFI05G22270, ORUFI10G14920, ORUFI05G23180, ORUFI02G06750, ORUFI12G19980, ORUFI09G02950, EPlORUG00000000128, ORUFI07G28230, ORUFI03G25590, ORUFI03G36490, ORUFI11G06900,
ORUFI12G16480, ORUFI11G16360, ORUFI05G08730, ORUFI05G14050, ORUFI05G27130, ORUFI09G10690, ORUFI08G23620, ORUFI08G21850, ORUFI03G29290, ORUFI07G23890, ORUFI04G31750, ORUFI03G05210, ORUFI01G45450, ORUFI08G02040, ORUFI08G11910, ORUFI08G15590, ORUFI10G00250, ORUFI07G27940, ORUFI07G02200, ORUFI05G02370, ORUFI02G19240, ORUFI02G23200, ORUFI04G22860, ORUFI12G15970, ORUFI02G06320,
ORUFI12G17220, ORUFI02G19560, ORUFI06G25160, ORUFI05G21480, ORUFI02G11980, ORUFI07G12370, ORUFI10G09790, ORUFI06G10940, ORUFI08G24300, ORUFI01G33110, ORUFI05G24140, ORUFI03G42780, ORUFI04G31200, ORUFI12G16630, ORUFI02G23150, ORUFI03G28020, ORUFI04G15840, ORUFI02G03870, ORUFI05G27170, ORUFI11G18630, ORUFI03G05870, ORUFI06G27980, ORUFI09G19170, ORUFI03G23390, ORUFI03G10080,
ORUFI04G08110, ORUFI07G23710, ORUFI03G38590, ORUFI02G03140, ORUFI03G03740, ORUFI06G00510, ORUFI12G21960, ORUFI03G39380, ORUFI04G15580, ORUFI08G12170, ORUFI12G13570, ORUFI12G09480, ORUFI11G18080, ORUFI12G05630, ORUFI12G19180, ORUFI05G25090, ORUFI06G22770, ORUFI10G04500, ORUFI08G03710, ORUFI11G01590, ORUFI10G03880, ORUFI04G26580, ORUFI12G17550, ORUFI04G24560, ORUFI04G31290,
ORUFI09G12090, ORUFI04G11870, ORUFI09G01000, ORUFI10G18710, ORUFI06G17040, ORUFI02G03320, ORUFI03G30770, ORUFI12G17750, ORUFI05G05130, ORUFI04G10720, ORUFI08G19350, ORUFI02G15570, ORUFI10G14740, ORUFI09G12130, EPlORUG00000001824, ORUFI07G04780, ORUFI02G38520, ORUFI06G03360, ORUFI01G27900, ORUFI12G09580, ORUFI01G17500, ORUFI03G17960, ORUFI01G08380, ORUFI05G24020, EPlORUG00000000441,
ORUFI06G01740, ORUFI12G16980, ORUFI11G00680, ORUFI06G00480, ORUFI12G13210, ORUFI07G01240, ORUFI03G15280, ORUFI05G03740, ORUFI09G10930, ORUFI01G07530, ORUFI08G14250, ORUFI10G19500, ORUFI03G24270, ORUFI12G14960, ORUFI06G00990, ORUFI10G02780, ORUFI05G18730, ORUFI02G36370, ORUFI04G07600, ORUFI02G11250, ORUFI02G07280, ORUFI07G02560, ORUFI06G27050, ORUFI12G20750, ORUFI05G00250,
ORUFI12G21000, ORUFI02G06370, ORUFI02G27960, ORUFI03G33490, ORUFI11G10640, ORUFI06G11710, ORUFI11G11750, ORUFI02G35410, ORUFI02G00280, ORUFI01G35090, ORUFI03G41390, ORUFI07G04330, ORUFI05G09160, ORUFI11G13050, ORUFI07G25600, ORUFI03G09550, ORUFI05G06920, ORUFI02G38720, ORUFI04G09900, ORUFI12G12200, ORUFI05G12240, ORUFI03G35760, ORUFI01G38720, ORUFI02G07090, ORUFI03G25600,
ORUFI04G25610, ORUFI02G02500, ORUFI03G43550, ORUFI01G14960, ORUFI10G18110, ORUFI07G17820, ORUFI08G19530, ORUFI01G48450, ORUFI09G00260, ORUFI06G17480, ORUFI12G19430, ORUFI01G08080, ORUFI06G16010, ORUFI12G03490, ORUFI01G28180, ORUFI01G34760, ORUFI03G07530, ORUFI06G29160, ORUFI02G11320, ORUFI07G00030, ORUFI03G18480, ORUFI10G02140, ORUFI09G10420, ORUFI09G16140, ORUFI04G16300,
ORUFI03G33150, ORUFI09G04380, ORUFI02G07430, ORUFI09G05610, ORUFI10G19320, ORUFI02G06800, ORUFI07G22530, ORUFI01G40490, ORUFI05G17540, ORUFI08G26000, ORUFI01G34170, ORUFI10G14950, ORUFI10G06450, ORUFI10G16270, ORUFI06G13380, ORUFI03G05190, ORUFI03G36480, ORUFI04G16640, ORUFI07G27250, ORUFI11G10870, ORUFI01G07350, ORUFI01G40340, ORUFI06G13820, ORUFI04G03860, ORUFI01G14110,
ORUFI02G04050, ORUFI12G01270, ORUFI05G15270, EPlORUG00000000505, ORUFI12G17660, ORUFI12G16570, ORUFI03G30360, ORUFI04G22080, ORUFI03G41360, ORUFI05G19820, ORUFI03G42430, ORUFI02G20430, ORUFI02G28040, ORUFI07G00530, ORUFI11G13520, ORUFI11G03950, ORUFI05G12540, ORUFI11G06790, ORUFI06G24660, ORUFI11G19600, ORUFI08G17110, ORUFI12G12280, ORUFI04G19530, ORUFI04G26690, EPlORUG00000001771,
ORUFI01G08440, ORUFI01G30600, ORUFI12G07420, ORUFI03G24480, ORUFI12G03150, ORUFI10G09450, ORUFI02G07620, ORUFI05G02800, ORUFI06G19160, ORUFI04G18000, ORUFI03G23180, ORUFI11G12930, ORUFI01G06120, ORUFI03G14140, ORUFI03G41750, ORUFI03G35100, ORUFI06G25240, ORUFI05G15140, ORUFI10G17370, ORUFI12G08810, ORUFI03G20470, ORUFI07G22220, ORUFI07G16640, ORUFI03G24310, ORUFI04G15280,
ORUFI02G34950, ORUFI10G13260, ORUFI12G04790, ORUFI09G06330, ORUFI05G12570, ORUFI07G05850, ORUFI01G29100, ORUFI10G09330, ORUFI05G04870, ORUFI07G09500, EPlORUG00000000315, ORUFI03G33640, ORUFI08G03550, ORUFI04G19000, ORUFI05G26280, ORUFI05G26890, ORUFI03G23970, ORUFI08G11880, ORUFI08G02050, ORUFI11G08700, ORUFI01G26010, ORUFI07G24670, ORUFI01G09560, ORUFI11G20620, ORUFI05G15980,
ORUFI07G01550, ORUFI11G18770, ORUFI12G10750, ORUFI03G17370, ORUFI01G46220, ORUFI04G31150, ORUFI01G05050, ORUFI02G25410, ORUFI03G41070, ORUFI06G17190, ORUFI03G06850, ORUFI02G14590, ORUFI03G21200, ORUFI04G12720, ORUFI02G01580, ORUFI06G11880, ORUFI01G30010, ORUFI09G19150, ORUFI03G08600, ORUFI12G15220, ORUFI03G11000, ORUFI04G25910, ORUFI02G01200, ORUFI08G05520, ORUFI10G16740,
ORUFI04G11360, ORUFI06G21440, ORUFI04G08430, ORUFI07G06240, EPlORUG00000002481, ORUFI08G22550, ORUFI10G14330, ORUFI01G19540, ORUFI04G26210, ORUFI06G07520, ORUFI06G27920, ORUFI09G18870, ORUFI12G03210, ORUFI07G02130, ORUFI04G14500, ORUFI03G07780, ORUFI02G02490, ORUFI05G17200, ORUFI03G00040, ORUFI09G19360, ORUFI09G12700, ORUFI04G24210, ORUFI06G18670, ORUFI05G18500, ORUFI08G26420,
ORUFI09G05500, ORUFI02G02380, ORUFI02G26470, ORUFI03G17280, ORUFI03G25910, ORUFI01G31320, ORUFI04G12930, ORUFI05G26810, ORUFI11G23690, ORUFI04G31720, ORUFI12G14330, ORUFI08G24130, ORUFI02G32930, ORUFI08G04530, ORUFI01G02410, ORUFI01G19260, ORUFI05G05750, ORUFI07G10160, ORUFI01G49230, ORUFI03G04700, ORUFI09G08640, ORUFI12G12230, ORUFI04G18250, ORUFI01G48760, ORUFI05G13260,
ORUFI01G07060, ORUFI02G29080, ORUFI08G08770, ORUFI08G13920, ORUFI03G41710, ORUFI12G17310, ORUFI01G21350, ORUFI03G24770, ORUFI12G19940, ORUFI01G31100, ORUFI12G13410, ORUFI06G05870, ORUFI02G35290, ORUFI07G11000, ORUFI06G19990, ORUFI04G19870, ORUFI02G00840, ORUFI06G22460, ORUFI01G40480, ORUFI03G10550, ORUFI07G07890, ORUFI10G13130, ORUFI02G06850, ORUFI06G03820, ORUFI12G01900,
ORUFI11G08750, ORUFI03G22610, ORUFI08G00960, ORUFI09G00650, ORUFI02G31500, ORUFI02G10530, ORUFI08G03400, ORUFI09G06940, ORUFI06G09160, ORUFI11G08620, ORUFI08G18260, ORUFI06G25840, ORUFI05G15420, ORUFI05G01940, ORUFI01G45410, ORUFI02G04200, ORUFI03G31150, ORUFI01G35250, ORUFI10G03120, ORUFI01G04840, ORUFI06G24760, ORUFI10G20240, ORUFI12G00500, ORUFI04G05740, ORUFI03G06080,
ORUFI07G22420, ORUFI01G31720, ORUFI02G14350, ORUFI04G02960, ORUFI04G14400, ORUFI03G14460, ORUFI07G22330, ORUFI09G17800, ORUFI08G08880, ORUFI03G24710, ORUFI03G22220, ORUFI07G00230, ORUFI01G38430, ORUFI05G04730, ORUFI02G16520, ORUFI01G04250, ORUFI04G22360, ORUFI05G19640, ORUFI12G14180, ORUFI06G29280, ORUFI01G05760, ORUFI01G30020, ORUFI09G08930, ORUFI01G45270, ORUFI02G31120,
ORUFI04G04030, ORUFI01G00050, ORUFI10G17710, ORUFI10G12960, ORUFI12G04940, ORUFI04G31470, ORUFI08G12040, ORUFI07G11760, ORUFI03G11400, ORUFI01G48730, ORUFI03G06020, ORUFI01G42820, ORUFI03G34750, ORUFI07G24760, ORUFI08G14560, ORUFI02G18160, ORUFI11G05270, ORUFI01G15600, ORUFI07G13360, ORUFI02G40160, ORUFI09G21200, ORUFI12G11910, ORUFI12G03530, ORUFI01G19090, ORUFI12G01330,
ORUFI05G14560, ORUFI10G07480, ORUFI01G48010, ORUFI01G37340, ORUFI01G31870, ORUFI06G29790, ORUFI07G15810, ORUFI08G16960, ORUFI11G16970, ORUFI01G39440, ORUFI11G15520, ORUFI12G16340, ORUFI03G35800, ORUFI08G22970, ORUFI01G05710, ORUFI08G16490, ORUFI07G19000, ORUFI01G07770, ORUFI04G14030, ORUFI07G04550, ORUFI02G37240, ORUFI12G19260, ORUFI01G12650, ORUFI02G16030, ORUFI08G06910,
ORUFI07G16180, ORUFI06G27970, ORUFI11G07880, ORUFI02G12670, ORUFI02G14510, ORUFI03G34260, ORUFI06G22160, ORUFI03G12460, ORUFI03G07250, ORUFI03G20830, ORUFI03G33930, ORUFI06G19880, ORUFI02G26600, ORUFI05G25330, ORUFI03G03970, ORUFI05G23080, ORUFI03G07770, ORUFI12G05580, ORUFI02G25490, ORUFI08G20310, ORUFI01G38420, ORUFI05G06970, ORUFI03G16500, ORUFI03G43000, ORUFI02G10510,
ORUFI10G15010, ORUFI01G10080, ORUFI06G28920, ORUFI02G01660, ORUFI07G05250, ORUFI01G30370, ORUFI08G01420, ORUFI04G00610, ORUFI01G49320, ORUFI02G31880, ORUFI02G07050, ORUFI03G31200, ORUFI06G07720, ORUFI11G18320, ORUFI02G39250, ORUFI01G20950, ORUFI08G18430, ORUFI09G10840, ORUFI08G25360, ORUFI07G03860, ORUFI02G09630, ORUFI02G16110, ORUFI08G08840, ORUFI07G17170, ORUFI08G22420,
ORUFI01G02810, ORUFI03G34450, ORUFI07G12410, EPlORUG00000000716, ORUFI05G21790, ORUFI05G15050, ORUFI05G16590, ORUFI02G31980, ORUFI10G15210, ORUFI01G05080, ORUFI01G12690, ORUFI06G04160, ORUFI03G15520, ORUFI12G19920, ORUFI12G17290, ORUFI03G41040, ORUFI02G37450, ORUFI01G10550, ORUFI03G36590, ORUFI11G00720, ORUFI03G17350, ORUFI01G15160, ORUFI03G17690, ORUFI02G14100, ORUFI01G08940,
ORUFI06G10690, ORUFI07G02050, ORUFI01G25120, ORUFI11G19010, ORUFI11G25360, ORUFI04G23450, ORUFI05G22900, ORUFI09G09820, ORUFI10G10220, ORUFI02G11540, ORUFI03G06950, ORUFI04G05630, ORUFI08G10190, ORUFI03G31510, ORUFI01G32700, ORUFI07G17670, ORUFI02G10660, ORUFI11G02980, ORUFI05G28440, ORUFI06G23350, ORUFI12G17260, ORUFI05G24510, ORUFI10G02840, ORUFI05G01600, ORUFI04G17140,
ORUFI06G23050, ORUFI04G14620, ORUFI07G22810, EPlORUG00000000794, ORUFI11G02990, ORUFI01G47870, ORUFI09G04010, ORUFI02G27430, ORUFI08G06020, ORUFI05G01330, ORUFI08G14710, ORUFI12G00110, ORUFI12G00360, ORUFI07G01470, ORUFI02G02940, ORUFI03G27660, ORUFI08G03810, ORUFI03G41370, ORUFI08G04430, ORUFI04G16310, ORUFI07G17400, ORUFI09G12050, ORUFI10G11770, ORUFI02G12490, ORUFI01G04140,
EPlORUG00000000496, ORUFI09G00770, ORUFI06G02170, ORUFI01G40210, ORUFI07G03110, ORUFI02G39910, ORUFI07G21000, ORUFI05G06320, ORUFI03G28670, ORUFI09G04260, ORUFI10G00650, ORUFI07G02210, ORUFI08G08240, ORUFI02G05450, ORUFI01G26000, ORUFI04G04020, ORUFI04G00570, ORUFI03G40760, ORUFI02G24550, ORUFI03G39650, ORUFI01G05560, ORUFI12G14140, ORUFI07G06030, ORUFI01G35910, ORUFI09G21100,
ORUFI09G05010, ORUFI08G06030, ORUFI12G20880, ORUFI02G13940, ORUFI07G28000, ORUFI06G18500, ORUFI12G04860, ORUFI02G00880, ORUFI05G19330, ORUFI12G13780, ORUFI09G01820, ORUFI03G25990, ORUFI02G16500, ORUFI03G11530, ORUFI01G21310, ORUFI12G04330, ORUFI09G15650, ORUFI12G20630, ORUFI02G26680, ORUFI01G29010, ORUFI03G23920, ORUFI03G34610, ORUFI07G25350, ORUFI10G09630, ORUFI02G27590,
ORUFI05G05470, ORUFI03G17860, ORUFI05G11200, ORUFI06G08250, ORUFI07G00630, ORUFI08G09780, ORUFI04G32670, ORUFI11G03130, ORUFI05G27740, ORUFI06G12880, ORUFI10G11210, ORUFI12G21370, ORUFI07G01670, ORUFI10G16900, ORUFI09G09420, ORUFI07G00870, ORUFI06G30210, ORUFI02G08910, ORUFI10G17160, ORUFI07G21560, ORUFI02G07210, ORUFI02G06640, ORUFI09G09010, ORUFI02G36670, ORUFI06G18860,
ORUFI02G11080, ORUFI05G21950, ORUFI10G03030, ORUFI11G17980, ORUFI06G28790, ORUFI10G09750, ORUFI09G14400, ORUFI01G10340, ORUFI06G03710, ORUFI07G05620, ORUFI12G04350, ORUFI11G11190, ORUFI11G20400, ORUFI02G13720, ORUFI03G32000, ORUFI12G05720, ORUFI02G32130, ORUFI11G01080, ORUFI02G18030, ORUFI09G11120, ORUFI09G20990, ORUFI01G16820, ORUFI06G21320, ORUFI03G38460, ORUFI12G21420,
ORUFI02G00560, ORUFI12G20560, ORUFI07G10440, ORUFI01G25250, ORUFI04G27630, ORUFI08G15500, ORUFI04G32330, ORUFI04G09980, ORUFI03G16130, ORUFI08G21740, ORUFI01G01660, ORUFI02G08010, ORUFI08G22180, ORUFI12G15040, ORUFI01G37630, ORUFI08G07620, ORUFI10G04680, ORUFI04G32020, ORUFI07G09790, ORUFI12G12830, ORUFI07G18840, ORUFI10G16400, ORUFI08G16150, ORUFI07G09970, ORUFI03G14530,
ORUFI02G26970, EPlORUG00000001352, ORUFI01G41850, ORUFI12G19830, ORUFI08G10510, ORUFI05G29330, ORUFI08G16080, ORUFI05G19070, ORUFI01G43470, ORUFI09G01830, ORUFI07G14650, ORUFI03G29620, ORUFI01G41520, ORUFI05G24580, ORUFI07G13820, ORUFI01G11310, ORUFI10G14940, ORUFI05G10950, ORUFI07G00990, ORUFI03G10110, ORUFI12G11430, ORUFI05G02780, ORUFI02G02120, ORUFI10G13650, ORUFI07G11210,
ORUFI09G21510, ORUFI05G25860, ORUFI04G00870, ORUFI01G32400, ORUFI01G46270, ORUFI11G18860, ORUFI06G14150, ORUFI03G24550, ORUFI01G33280, ORUFI03G17830, ORUFI11G01130, ORUFI02G12110, ORUFI02G04600, ORUFI06G24970, ORUFI10G08500, ORUFI07G13730, ORUFI12G20420, ORUFI07G12190, ORUFI02G39500, ORUFI03G26050, ORUFI07G13140, ORUFI11G20830, ORUFI03G18060, ORUFI02G18570, ORUFI06G04620,
ORUFI07G02170, ORUFI11G25420, ORUFI06G09810, ORUFI06G08090, ORUFI05G05370, ORUFI10G02580, ORUFI01G08630, ORUFI03G33000, EPlORUG00000000226, ORUFI03G04940, ORUFI10G01820, ORUFI08G12320, ORUFI04G21620, ORUFI12G02820, ORUFI04G29690, ORUFI01G22930, ORUFI11G19970, ORUFI07G22700, ORUFI10G05760, ORUFI11G07540, ORUFI08G17180, ORUFI01G28070, ORUFI04G01260, ORUFI09G09760, ORUFI11G23590,
ORUFI09G03580, ORUFI02G03330, ORUFI12G19520, ORUFI03G42440, ORUFI04G07990, ORUFI03G34370, ORUFI03G12940, ORUFI02G06790, ORUFI02G02590, ORUFI07G00120, ORUFI05G23430, ORUFI02G09700, ORUFI01G32970, ORUFI09G19540, ORUFI03G19490, ORUFI01G14990, ORUFI12G19020, ORUFI02G18820, ORUFI01G17710, ORUFI08G12610, ORUFI02G01630, ORUFI02G17760, ORUFI09G07910, ORUFI05G01870, ORUFI02G21950,
ORUFI03G10510, ORUFI06G10770, ORUFI11G03750, ORUFI10G17650, ORUFI07G26350, ORUFI03G21980, ORUFI07G11200, ORUFI02G25260, ORUFI08G14600, ORUFI11G25110, ORUFI06G07170, ORUFI05G29620, ORUFI07G26240, ORUFI01G34500, ORUFI09G06640, ORUFI07G18700, ORUFI01G31750, ORUFI05G21190, ORUFI12G10460, ORUFI10G02730, ORUFI05G14520, ORUFI02G08610, ORUFI12G07470, ORUFI03G08430, ORUFI07G16210,
ORUFI05G10090, ORUFI05G19560, EPlORUG00000003213, ORUFI12G00800, ORUFI12G07570, ORUFI09G01770, ORUFI02G28140, ORUFI12G10470, ORUFI12G05560, ORUFI01G17570, ORUFI02G16610, ORUFI02G34800, ORUFI11G13720, ORUFI03G13430, ORUFI04G19550, ORUFI11G22860, ORUFI04G23380, ORUFI11G15350, ORUFI04G15170, ORUFI07G06210, ORUFI10G14680, ORUFI10G19160, ORUFI01G31140, ORUFI11G06050, ORUFI03G12500,
ORUFI02G08140, ORUFI09G05080, ORUFI01G36220, ORUFI12G20490, ORUFI03G43140, ORUFI04G05400, ORUFI12G06390, ORUFI10G14540, ORUFI04G15320, ORUFI08G14670, ORUFI05G20190, ORUFI03G41350, ORUFI05G05040, ORUFI11G00090, ORUFI07G11580, ORUFI06G05720, ORUFI10G03800, ORUFI06G04870, ORUFI01G33260, ORUFI01G37540, ORUFI03G15910, ORUFI09G13380, ORUFI11G06110, ORUFI10G13770, ORUFI02G01020,
ORUFI07G07490, ORUFI06G16510, ORUFI10G12850, ORUFI09G07830, ORUFI12G06590, ORUFI01G42700, EPlORUG00000002559, ORUFI01G13450, ORUFI02G17140, ORUFI04G14860, ORUFI03G34170, ORUFI01G21810, ORUFI07G08420, ORUFI02G02550, ORUFI02G00350, ORUFI01G21470, ORUFI10G14190, ORUFI05G24970, ORUFI02G14190, ORUFI08G13980, ORUFI07G12340, ORUFI03G07550, ORUFI04G30110, ORUFI04G08290, ORUFI08G15930,
ORUFI08G10210, ORUFI05G00880, ORUFI10G13430, ORUFI10G20190, ORUFI01G13930, ORUFI04G03890, ORUFI06G02200, ORUFI09G00910, ORUFI04G22700, ORUFI04G28330, ORUFI08G10740, ORUFI04G02540, ORUFI06G29800, ORUFI10G09810, ORUFI08G09710, ORUFI06G07140, ORUFI01G10720, ORUFI01G15260, ORUFI01G46540, ORUFI12G17240, ORUFI07G08870, ORUFI03G33910, ORUFI11G11790, ORUFI03G07510, ORUFI03G33570,
ORUFI12G13320, ORUFI05G10420, ORUFI06G11620, ORUFI07G06980, ORUFI11G25510, ORUFI11G19760, ORUFI11G04280, ORUFI06G06530, ORUFI12G12990, ORUFI05G05270, ORUFI10G16580, ORUFI04G32340, ORUFI12G20260, ORUFI08G08910, ORUFI04G28530, ORUFI04G13640, ORUFI03G26420, ORUFI02G21540, ORUFI09G05050, EPlORUG00000002612, ORUFI09G05410, EPlORUG00000000312, ORUFI01G45700, ORUFI07G20430, ORUFI11G10740,
ORUFI03G11040, ORUFI05G27580, ORUFI07G04690, ORUFI03G04670, ORUFI11G19360, ORUFI02G09310, ORUFI03G28910, ORUFI01G08700, ORUFI02G17720, ORUFI09G14100, ORUFI04G17510, ORUFI02G29980, ORUFI03G12690, ORUFI07G03170, ORUFI08G03480, ORUFI06G23020, ORUFI10G02220, ORUFI11G01730, ORUFI03G43020, ORUFI03G10230, ORUFI01G23320, ORUFI10G14930, ORUFI12G18540, ORUFI11G05240, ORUFI02G35940,
ORUFI04G06150, ORUFI06G19310, ORUFI08G04830, ORUFI10G05570, ORUFI06G19470, ORUFI03G31290, ORUFI10G04060, ORUFI08G07490, ORUFI05G23810, ORUFI11G17060, ORUFI08G06610, ORUFI03G03840, ORUFI01G10930, ORUFI07G10790, ORUFI12G02340, ORUFI03G41440, ORUFI02G04700, ORUFI03G12310, ORUFI12G16130, ORUFI01G03500, ORUFI09G11570, ORUFI10G04950, ORUFI07G07760, ORUFI07G01650, ORUFI03G30520,
ORUFI01G08520, ORUFI05G19940, ORUFI11G14090, ORUFI07G16730, ORUFI03G33680, ORUFI09G04460, ORUFI02G18810, ORUFI03G12070, ORUFI07G08480, ORUFI11G08350, ORUFI03G14620, ORUFI10G14870, ORUFI11G16590, ORUFI11G12260, ORUFI09G06210, ORUFI01G22630, ORUFI09G04420, ORUFI06G19680, ORUFI12G14390, ORUFI08G24810, ORUFI01G05970, ORUFI06G15140, ORUFI11G20350, ORUFI03G40140, ORUFI03G04630,
ORUFI07G25420, ORUFI08G18300, ORUFI03G14630, ORUFI04G30550, ORUFI04G13780, ORUFI03G43280, ORUFI11G15830, ORUFI05G14940, ORUFI04G13650, ORUFI09G00510, ORUFI11G20750, ORUFI03G13940, ORUFI04G26670, ORUFI09G14340, ORUFI05G00980, ORUFI08G05600, ORUFI10G12300, ORUFI06G26620, ORUFI06G21110, ORUFI11G20230, ORUFI01G10700, ORUFI04G26910, ORUFI04G17160, ORUFI01G03850, ORUFI06G24750,
ORUFI06G09540, ORUFI08G12410, ORUFI04G13030, ORUFI02G36170, ORUFI07G08460, ORUFI08G26460, ORUFI09G11070, ORUFI01G00670, ORUFI03G43230, ORUFI06G05260, ORUFI02G15200, ORUFI10G04770, ORUFI05G23540, ORUFI01G35400, ORUFI07G04350, ORUFI07G24100, ORUFI10G02740, ORUFI01G00030, ORUFI08G03390, ORUFI10G18630, ORUFI02G22110, ORUFI06G02770, ORUFI08G04140, ORUFI09G19370, ORUFI06G02370,
ORUFI07G17980, ORUFI02G19400, ORUFI11G05410, ORUFI01G34030, ORUFI04G32120, ORUFI05G27560, EPlORUG00000000119, ORUFI11G05060, ORUFI11G02830, ORUFI12G14150, ORUFI09G00970, ORUFI02G39380, ORUFI07G27070, ORUFI06G22190, ORUFI01G05790, ORUFI09G01760, ORUFI11G21490, ORUFI01G20070, ORUFI07G25070, ORUFI01G48060, ORUFI11G18200, ORUFI01G29960, ORUFI02G23720, ORUFI02G14180, ORUFI01G19810,
ORUFI01G24120, ORUFI06G03810, ORUFI03G26850, ORUFI05G18750, ORUFI05G21640, ORUFI05G18620, ORUFI08G25110, ORUFI12G16500, ORUFI08G26360, ORUFI03G28760, ORUFI11G10100, ORUFI12G10220, ORUFI10G12020, ORUFI10G11330, EPlORUG00000003109, ORUFI05G01470, ORUFI02G10340, ORUFI01G12190, ORUFI07G14260, ORUFI02G35380, ORUFI03G19020, ORUFI03G05050, ORUFI08G18150, ORUFI11G21430, ORUFI02G16730,
ORUFI11G11650, ORUFI04G12470, EPlORUG00000003067, ORUFI04G32240, ORUFI02G09140, ORUFI12G17650, ORUFI02G08790, ORUFI09G09470, ORUFI05G05910, ORUFI01G32710, ORUFI04G26820, ORUFI02G14140, ORUFI10G02850, ORUFI09G17420, ORUFI12G19630, ORUFI04G23280, ORUFI12G21360, ORUFI02G12780, ORUFI09G17600, ORUFI06G28910, ORUFI07G25220, ORUFI01G48190, ORUFI07G27430, ORUFI04G11190, ORUFI03G42850,
ORUFI02G32740, ORUFI02G38570, ORUFI03G18990, ORUFI11G08740, ORUFI12G02090, ORUFI05G05970, ORUFI03G01940, ORUFI05G13090, ORUFI01G14930, ORUFI03G05110, ORUFI02G05930, ORUFI05G08100, ORUFI03G25030, ORUFI12G07900, ORUFI06G23400, ORUFI11G18040, ORUFI04G10780, ORUFI11G03880, ORUFI01G29260, ORUFI04G31560, ORUFI10G17700, ORUFI03G30940, ORUFI08G17690, ORUFI02G00760, ORUFI07G18710,
ORUFI06G09780, ORUFI04G14010, ORUFI01G35700, ORUFI05G03090, ORUFI09G09080, ORUFI02G32630, ORUFI03G41410, ORUFI01G22980, ORUFI01G00940, ORUFI03G38840, ORUFI03G12350, ORUFI03G39550, ORUFI07G23880, ORUFI01G47540, ORUFI01G34980, ORUFI10G10190, ORUFI06G02350, ORUFI02G01490, ORUFI10G11350, ORUFI02G00330, ORUFI05G06040, ORUFI07G03690, ORUFI10G16820, ORUFI01G10140, EPlORUG00000000322,
ORUFI05G13590, ORUFI01G11100, ORUFI01G22160, ORUFI05G04630, ORUFI02G19790, ORUFI11G07170, ORUFI11G05310, ORUFI03G26160, ORUFI07G09840, ORUFI09G19380, ORUFI05G30220, ORUFI07G26230, ORUFI09G14480, EPlORUG00000000316, ORUFI10G15970, ORUFI09G18150, ORUFI03G29160, ORUFI06G19340, ORUFI02G25050, ORUFI01G01280, ORUFI01G09270, ORUFI03G37340, ORUFI07G18450, EPlORUG00000001808, ORUFI07G27850,
ORUFI10G06170, ORUFI02G20120, ORUFI04G08150, ORUFI04G14980, ORUFI04G12100, ORUFI08G18060, ORUFI07G25390, ORUFI06G08110, ORUFI05G06160, ORUFI03G43050, ORUFI10G13380, ORUFI11G14460, ORUFI01G49290, ORUFI06G00880, ORUFI01G06290, ORUFI03G31730, ORUFI01G31500, ORUFI02G10560, ORUFI08G04670, ORUFI03G29400, ORUFI06G09010, ORUFI09G16440, ORUFI06G27460, ORUFI08G19780, ORUFI03G06700,
ORUFI05G30170, ORUFI12G05390, ORUFI08G22520, ORUFI07G25800, ORUFI02G20740, ORUFI04G06160, ORUFI03G37850, ORUFI10G09160, ORUFI03G14870, ORUFI07G04230, ORUFI01G20370, ORUFI06G05030, ORUFI02G38780, ORUFI10G09590, ORUFI02G28560, ORUFI12G11170, ORUFI04G18550, ORUFI08G04210, ORUFI04G10610, ORUFI02G06360, ORUFI05G18780, ORUFI11G17340, ORUFI05G20560, ORUFI02G09550, ORUFI01G25770,
ORUFI06G22100, ORUFI06G21740, ORUFI04G01630, ORUFI07G20090, ORUFI01G21860, ORUFI01G17890, ORUFI04G13890, ORUFI07G09530, ORUFI01G16730, ORUFI08G06840, ORUFI05G03160, ORUFI05G25940, ORUFI08G03010, ORUFI12G22480, ORUFI11G13070, ORUFI01G09110, ORUFI03G36300, ORUFI11G07000, ORUFI06G30060, ORUFI11G21800, ORUFI01G06410, ORUFI01G03630, ORUFI07G05570, ORUFI04G06830, ORUFI06G23330,
ORUFI03G29710, ORUFI09G17150, ORUFI11G03190, ORUFI02G21500, ORUFI02G08240, ORUFI12G01380, ORUFI08G24960, ORUFI06G29190, ORUFI02G03060, ORUFI03G25660, ORUFI12G20320, ORUFI08G12260, ORUFI02G19990, ORUFI11G01660, ORUFI10G04480, ORUFI05G07490, ORUFI04G15430, ORUFI05G10860, ORUFI03G20040, ORUFI12G13400, ORUFI03G33130, ORUFI09G05030, ORUFI06G17260, ORUFI07G10090, ORUFI06G21490,
ORUFI05G27940, ORUFI04G12200, ORUFI03G40130, ORUFI03G24590, ORUFI04G10930, ORUFI08G07900, ORUFI02G22780, ORUFI05G04960, ORUFI12G16060, ORUFI08G05680, ORUFI03G30780, ORUFI03G31580, ORUFI01G28590, ORUFI07G15880, ORUFI07G20420, ORUFI04G00600, ORUFI02G04300, ORUFI05G02110, ORUFI11G16460, ORUFI07G26730, ORUFI07G21810, ORUFI12G19790, ORUFI03G15810, ORUFI06G26550, ORUFI12G02160,
ORUFI04G31130, ORUFI02G00200, ORUFI03G36030, ORUFI08G18770, ORUFI12G15790, ORUFI07G23460, ORUFI03G28230, ORUFI01G26340, ORUFI06G04880, ORUFI02G38350, ORUFI01G29840, ORUFI09G21440, ORUFI04G21140, ORUFI08G23940, ORUFI03G21070, ORUFI08G14890, ORUFI06G04440, ORUFI08G12980, ORUFI11G14380, ORUFI02G01570, ORUFI04G26750, ORUFI06G09640, ORUFI03G13480, ORUFI02G25770, ORUFI03G40390,
ORUFI05G09290, ORUFI04G12310, ORUFI09G19430, ORUFI06G17840, ORUFI11G05250, ORUFI02G09890, ORUFI01G30480, ORUFI06G13570, ORUFI03G24530, ORUFI07G23740, ORUFI11G18830, ORUFI01G45780, ORUFI03G25790, EPlORUG00000000660, ORUFI03G19470, ORUFI06G09840, ORUFI04G13310, ORUFI06G23190, ORUFI06G06920, ORUFI06G28140, ORUFI11G17240, ORUFI03G04250, ORUFI12G21920, ORUFI02G23000, ORUFI04G01430,
ORUFI08G07160, ORUFI01G26250, ORUFI09G01520, ORUFI09G01720, ORUFI12G02970, ORUFI05G03330, ORUFI05G02810, ORUFI01G29680, ORUFI01G48050, ORUFI01G23910, ORUFI01G32380, ORUFI03G00110, ORUFI09G08060, ORUFI06G11760, ORUFI11G09620, ORUFI01G12950, ORUFI06G09140, ORUFI05G02760, ORUFI03G25180, ORUFI01G43160, ORUFI10G11840, ORUFI01G23640, EPlORUG00000002558, ORUFI12G09730, ORUFI06G25170
